One subsystem of EMBL GEMs Methyloceanibacter methanicus R 67174, a genome-scale metabolic model of Methyloceanibacter methanicus R 67174: 3 reactions and 5 genes.
The model file names no subsystems; reactions are grouped by the subsystem or pathway that their identifiers have in BiGG, VMH, KEGG or MetaCyc, so a group may be only a fragment of its pathway.

1. Glutamine synthetase, EC 6.3.1.2
   ATP + L-Glutamate + Ammonium -> ADP + L-Glutamine + H+ + Phosphate  (cytosol)
   Genes: WP_069437605.1 or WP_069437926.1

2. Glutaminase, EC 6.3.5.5
   L-Glutamine + H2O -> L-Glutamate + Ammonium  (cytosol)
   Genes: WP_069437479.1

3. Glutamate synthase (NADPH), EC 1.4.1.13
   2-Oxoglutarate + L-Glutamine + H+ + NADPH -> 2 L-Glutamate + NADP+  (cytosol)
   Genes: WP_069437150.1 and WP_069437442.1

Genes: WP_069437605.1, WP_069437926.1, WP_069437479.1, WP_069437150.1, WP_069437442.1

Subsystem: Glutamate metabolism